Organism: Sphingomonas jatrophae. Proteins placed by automatic annotation (unreviewed entries).

Sub-pathway: N(2)-acetyl-L-ornithine from L-glutamate
Step 1 of 4: amino-acid N-acetyltransferase (EC 2.3.1.1); glutamate N-acetyltransferase (EC 2.3.1.35). Genes: argJ (SAMN05192580_3378, A0A1I6M372)
  L-glutamate + acetyl-CoA = N-acetyl-L-glutamate + CoA + H(+) [RHEA:24292]
  N(2)-acetyl-L-ornithine + L-glutamate = N-acetyl-L-glutamate + L-ornithine [RHEA:15349]
Step 2 of 4: acetylglutamate kinase (EC 2.7.2.8). Genes: argB (SAMN05192580_3161, A0A1I6LR93)
  N-acetyl-L-glutamate + ATP = N-acetyl-L-glutamyl 5-phosphate + ADP [RHEA:14629]
Step 3 of 4: N-acetyl-gamma-glutamyl-phosphate reductase (EC 1.2.1.38). Genes: argC (SAMN05192580_0364, A0A1I6JJR8)
  N-acetyl-L-glutamate 5-semialdehyde + phosphate + NADP(+) = N-acetyl-L-glutamyl 5-phosphate + NADPH + H(+) [RHEA:21588]
Step 4 of 4: acetylornithine transaminase (EC 2.6.1.11). Genes: argD (SAMN05192580_2523, A0A1I6LBL8)
  N(2)-acetyl-L-ornithine + 2-oxoglutarate = N-acetyl-L-glutamate 5-semialdehyde + L-glutamate [RHEA:18049]

Sub-pathway: carbamoyl phosphate from bicarbonate
Step 1 of 1: carbamoyl-phosphate synthase (glutamine-hydrolyzing) (EC 6.3.5.5). Genes: carA (SAMN05192580_0532, A0A1I6JMF5)
  hydrogencarbonate + L-glutamine + 2 ATP + H2O = carbamoyl phosphate + L-glutamate + 2 ADP + phosphate + 2 H(+) [RHEA:18633]
  L-glutamine + H2O = L-glutamate + NH4(+) [RHEA:15889]
Step 1 of 1: carbamoyl-phosphate synthase (glutamine-hydrolyzing) (EC 6.3.5.5); carbamoyl-phosphate synthase (ammonia) (EC 6.3.4.16). Genes: carB (SAMN05192580_0533, A0A1I6JMI4)
  hydrogencarbonate + L-glutamine + 2 ATP + H2O = carbamoyl phosphate + L-glutamate + 2 ADP + phosphate + 2 H(+) [RHEA:18633]
  hydrogencarbonate + NH4(+) + 2 ATP = carbamoyl phosphate + 2 ADP + phosphate + 2 H(+) [RHEA:18029]

Sub-pathway: L-arginine from L-ornithine and carbamoyl phosphate
Step 2 of 3: argininosuccinate synthase (EC 6.3.4.5). Genes: argG (SAMN05192580_3043, A0A1I6LNR9)
  L-citrulline + L-aspartate + ATP = 2-(N(omega)-L-arginino)succinate + AMP + diphosphate + H(+) [RHEA:10932]
Step 3 of 3: argininosuccinate lyase (EC 4.3.2.1). Genes: argH (SAMN05192580_3068, A0A1I6LP59)
  2-(N(omega)-L-arginino)succinate = fumarate + L-arginine [RHEA:24020]

Pathway: L-arginine biosynthesis (amino-acid biosynthesis) in Sphingomonas jatrophae.
